Complex: Predicted complex CAPN2-FAM120B-LSP1
Organism: Homo sapiens
Complex Portal accession: CPX-14985

Components:
- CAPN2 (Calpain-2 catalytic subunit, UniProt P17655)
- LSP1 (Lymphocyte-specific protein 1, UniProt P33241)
- FAM120B (Constitutive coactivator of peroxisome proliferator-activated receptor gamma, UniProt Q96EK7)

hu.MAP: huMAP3_10029.1
Evidence: machine learning method evidence used in automatic assertion (ECO:0008004)